(S)-3-hydroxy-3-methylglutaryl-CoA degradation in Caballeronia zhejiangensis

Class: Metabolic intermediate metabolism. Proteins placed by automatic annotation (unreviewed entries).

Sub-pathway: acetoacetate from (S)-3-hydroxy-3-methylglutaryl-CoA
Step 1 of 1: hydroxymethylglutaryl-CoA lyase (EC 4.1.3.4). Genes: BG60_12480 (A0A656QU24)
  (3S)-3-hydroxy-3-methylglutaryl-CoA = acetoacetate + acetyl-CoA [RHEA:24404]
